Target: Steap4
Organism: Mus musculus (translated from human by orthology)
Identifier: Q923B6
Protein name: Metalloreductase STEAP4

Regulation collected from pathway and interaction resources:
- Ar (Androgen receptor) activates Steap4 [SPIKE; PMID 15897894]
- Ar (Androgen receptor) induces transcription of Steap4 [ExTRI, HTRIdb; PMID 22155408, 20610535]
- Cebpa (CCAAT/enhancer-binding protein alpha) induces transcription of Steap4 [ExTRI, NTNU.Curated, PAZAR, DoRothEA confidence D; PMID 20304921]
- Gli1 (Transcription activator GLI1) induces transcription of Steap4 [TFactS; PMID 19095649]